Organism: Acetobacter orientalis. Proteins placed by automatic annotation (unreviewed entries).

Sub-pathway: protoheme from protoporphyrin-IX
Step 1 of 1: protoporphyrin ferrochelatase (EC 4.98.1.1); coproporphyrin ferrochelatase (EC 4.99.1.9). Genes: hemH (Abor_002_014, A0A2Z5ZJ96)
  heme b + 2 H(+) = protoporphyrin IX + Fe(2+) [RHEA:22584]
  Fe-coproporphyrin III + 2 H(+) = coproporphyrin III + Fe(2+) [RHEA:49572]

Pathway: protoheme biosynthesis (porphyrin-containing compound metabolism) in Acetobacter orientalis.
